AGORA2 Blautia coccoides YL58: Vitamin B2 metabolism
Organism: Blautia coccoides YL58
4 reactions and 7 genes.

1. GTP diphosphokinase, EC 2.7.6.5
   ATP + GTP => AMP + Guanosine 3-diphosphate 5-triphosphate + proton  (cytosol)
   Genes: ADH70_RS08290 or (ADH70_RS14255 or ADH70_RS18950 or ADH70_RS04480 or ADH70_RS09155)

2. 5-Nucleotidase (dTMP), EC 3.1.3.35, 3.1.3.5, 3.1.3.89
   Water + NMN => hydrogenphosphate + N-Ribosylnicotinamide  (cytosol)
   Genes: ADH70_RS21200

3. Riboflavin Kinase, EC 2.7.1.26
   ATP + Riboflavin => ADP + FMN + proton  (cytosol)
   Genes: ADH70_RS10120 and ADH70_RS10120

4. FMN Adenylyltransferase, EC 2.7.7.2
   ATP + FMN + proton => Flavin adenine dinucleotide oxidized + Diphosphate  (cytosol)
   Genes: ADH70_RS10120 and ADH70_RS10120